Organism: Rattus norvegicus (translated from human by orthology)
Modification: phosphorylation
Evidence: text mining, prediction, high-throughput screens or automatic expansion of pathway diagrams; not curated as such by hand; the effect may be indirect

Proteins and sites reported downstream:
1. Hsf1: Ser230 [Sparser; PMID 26018731]; Ser326 [Sparser; PMID 26018731]
2. Ptk2: Tyr397 [REACH; PMID 27602495]; Tyr576 [REACH; PMID 27602495]

Upstream protein: F7EK87